# RNA degradation - Brachybacterium kimchii
KEGG pathway bki03018
Organism: Brachybacterium kimchii (Prokaryotes > Bacteria > Actinomycetota > Brachybacterium)
Projected from a reference pathway through KEGG orthologs, so not all of it need apply to this organism.
Class: Genetic Information Processing > Folding, sorting and degradation

Genes
  M4486_03120: Rne/Rng family ribonuclease [K08300; EC 3.1.26.12]
  eno (M4486_06970): phosphopyruvate hydratase [K01689; EC 4.2.1.11]
  eno (M4486_14120): phosphopyruvate hydratase [K01689; EC 4.2.1.11]
  M4486_08415: polyribonucleotide nucleotidyltransferase [K00962; EC 2.7.7.8]
  M4486_06680: DEAD/DEAH box helicase [K05592; EC 5.6.2.7]
  M4486_02610: DEAD/DEAH box helicase [K03654; EC 5.6.2.4]
  recQ (M4486_14805): DNA helicase RecQ [K03654; EC 5.6.2.4]
  rho (M4486_02365): transcription termination factor Rho [K03628]
  M4486_08360: ribonuclease J [K12574; EC 3.1.-.-]
  dnaK (M4486_07590): molecular chaperone DnaK [K04043]
  groL (M4486_18535): chaperonin GroEL [K04077; EC 5.6.1.7]
  groL (M4486_18915): chaperonin GroEL [K04077; EC 5.6.1.7]
  ppk2 (M4486_19350): polyphosphate kinase 2 [K22468; EC 2.7.4.34]
  M4486_13855: CCA tRNA nucleotidyltransferase [K00974; EC 2.7.7.72, 3.1.3.-, 3.1.4.-]
